A KEGG organism pathway
Organism: Winslowiella toletana (Prokaryotes > Bacteria > Enterobacteria > Winslowiella)
Projected from a reference pathway through KEGG orthologs, so not all of it need apply to this organism.

Interactions and regulation (reference wiring, genes placed by orthology):
- RIN69_16755 [iscS] activates sseA.
- RIN69_16755 [iscS] activates tusA.
- tusA activates tusD.
- tusD activates tusC and tusE.
- tusE activates mnmA by binding.
- moaD binds moeB.
- moaD activates moaE.
- RIN69_16755 [iscS] activates moeB.
- tusB activates tusC.
- RIN69_16755 [iscS] activates thiI.
- thiI binds RIN69_20935 [thiF].
- thiS activates RIN69_20935 [thiF].

Genes:
- RIN69_16755: IscS subfamily cysteine desulfurase [K04487; EC 2.8.1.7]
- sseA (RIN69_16740): 3-mercaptopyruvate sulfurtransferase [K01011; EC 2.8.1.1, 2.8.1.2]
- tusA (RIN69_01290): sulfurtransferase TusA [K04085; EC 2.8.1.-]
- tusB (RIN69_01885): sulfurtransferase complex subunit TusB [K07237]
- tusC (RIN69_01880): sulfurtransferase complex subunit TusC [K07236]
- tusD (RIN69_01875): sulfurtransferase complex subunit TusD [K07235; EC 2.8.1.-]
- tusE (RIN69_08520): sulfurtransferase TusE [K11179; EC 2.8.1.-]
- mnmA (RIN69_09630): tRNA 2-thiouridine(34) synthase MnmA [K00566; EC 2.8.1.13]
- moaE (RIN69_07620): molybdopterin synthase catalytic subunit MoaE [K03635; EC 2.8.1.12]
- moaA (RIN69_07600): GTP 3',8-cyclase MoaA [K03639; EC 4.1.99.22]
- moaD (RIN69_07615): molybdopterin synthase sulfur carrier subunit [K03636]
- moeB (RIN69_07965): molybdopterin-synthase adenylyltransferase MoeB [K21029; EC 2.7.7.80]
- moaC (RIN69_07610): cyclic pyranopterin monophosphate synthase MoaC [K03637; EC 4.6.1.17]
- mog (RIN69_03565): molybdopterin adenylyltransferase [K03831; EC 2.7.7.75]
- moaB (RIN69_07605): molybdenum cofactor biosynthesis protein B [K03638; EC 2.7.7.75]
- thiI (RIN69_05545): tRNA uracil 4-sulfurtransferase ThiI [K03151; EC 2.8.1.4]
- thiS (RIN69_20940): sulfur carrier protein ThiS [K03154]
- RIN69_20935: HesA/MoeB/ThiF family protein [K03148; EC 2.7.7.73]

Name of this pathway: Sulfur relay system - Winslowiella toletana
KEGG pathway eto04122
Class: Genetic Information Processing > Folding, sorting and degradation
